Glycolysis in Candidatus Kryptobacter tengchongensis

Class: Carbohydrate degradation. Proteins placed by automatic annotation (unreviewed entries).

Sub-pathway: D-glyceraldehyde 3-phosphate and glycerone phosphate from D-glucose
Step 3 of 4: diphosphate--fructose-6-phosphate 1-phosphotransferase (EC 2.7.1.90). Genes: pfp (JGI24_01126, A0A656D9L5)
  beta-D-fructose 6-phosphate + diphosphate = beta-D-fructose 1,6-bisphosphate + phosphate + H(+) [RHEA:13613]
Step 3 of 4: 6-phosphofructokinase (EC 2.7.1.11). Genes: pfkA (JGI24_00554, A0A656D3C8)
  beta-D-fructose 6-phosphate + ATP = beta-D-fructose 1,6-bisphosphate + ADP + H(+) [RHEA:16109]

Sub-pathway: pyruvate from D-glyceraldehyde 3-phosphate
Step 2 of 5: phosphoglycerate kinase (EC 2.7.2.3). Genes: pgk (JGI24_00822, A0A656D8T5)
  (2R)-3-phosphoglycerate + ATP = (2R)-3-phospho-glyceroyl phosphate + ADP [RHEA:14801]
Step 3 of 5: phosphoglycerate mutase (2,3-diphosphoglycerate-dependent) (EC 5.4.2.11); phosphoglycerate mutase (2,3-diphosphoglycerate-independent) (EC 5.4.2.12). Genes: gpmI (JGI24_00396, A0A656D2W3)
  (2R)-2-phosphoglycerate = (2R)-3-phosphoglycerate [RHEA:15901]
Step 4 of 5: phosphopyruvate hydratase (EC 4.2.1.11). Genes: eno (JGI24_01523, A0A656D0T5)
  (2R)-2-phosphoglycerate = phosphoenolpyruvate + H2O [RHEA:10164]
Step 5 of 5: pyruvate kinase (EC 2.7.1.40). Genes: JGI24_01790 (A0A656DEF6)
  pyruvate + ATP = phosphoenolpyruvate + ADP + H(+) [RHEA:18157]
